One subsystem of AGORA2 Mycobacterium abscessus subsp bolletii BD, a genome-scale metabolic model of Mycobacterium abscessus subsp bolletii BD, version 2.01: 8 reactions and 34 genes.
Reactions are grouped by the subsystem they have in other AGORA2 strains.

- H+ + trans-Hex-2-enoyl-CoA + NADH <=> Hexanoyl-CoA (n-C6:0CoA) + NAD+ in the cytoplasm. acyl-CoA dehydrogenase (hexanoyl-CoA) (EC 1.3.8.1), encoded by Mycobacterium_abscessus_subsp_bolletii_BD__.RAST.CDS.543 or Mycobacterium_abscessus_subsp_bolletii_BD__.RAST.CDS.1055 or Mycobacterium_abscessus_subsp_bolletii_BD__.RAST.CDS.3562 or Mycobacterium_abscessus_subsp_bolletii_BD__.RAST.CDS.2275 or Mycobacterium_abscessus_subsp_bolletii_BD__.RAST.CDS.4278 or Mycobacterium_abscessus_subsp_bolletii_BD__.RAST.CDS.4516 or Mycobacterium_abscessus_subsp_bolletii_BD__.RAST.CDS.4462.
- Hydroxymethylglutaryl-CoA => Acetoacetate + Acetyl-CoA in the cytoplasm. Hydroxymethylglutaryl-CoA lyase (EC 4.1.3.4), encoded by Mycobacterium_abscessus_subsp_bolletii_BD__.RAST.CDS.4807 or Mycobacterium_abscessus_subsp_bolletii_BD__.RAST.CDS.4471.
- D-Malate + NAD+ => CO2 + NADH + Pyruvate in the cytoplasm. malate decarboxylating oxidoreductase (decarboxylating) (EC 1.1.1.83), encoded by Mycobacterium_abscessus_subsp_bolletii_BD__.RAST.CDS.4585 and Mycobacterium_abscessus_subsp_bolletii_BD__.RAST.CDS.4585.
- Acetoacetyl-CoA + H+ + NADPH => (S)-3-hydroxybutanoyl-CoA(4-) + NADP+ in the cytoplasm. acetoacetyl-CoA reductase reversible, encoded by Mycobacterium_abscessus_subsp_bolletii_BD__.RAST.CDS.707 or Mycobacterium_abscessus_subsp_bolletii_BD__.RAST.CDS.4209 or Mycobacterium_abscessus_subsp_bolletii_BD__.RAST.CDS.708.
- (S)-3-hydroxybutanoyl-CoA(4-) <=> (R)-3-hydroxybutanoyl-CoA(4-) in the cytoplasm. (S)-3-Hydroxybutanoyl-coa[c] 3-epimerase (EC 5.1.2.3), encoded by Mycobacterium_abscessus_subsp_bolletii_BD__.RAST.CDS.800.
- H2O + NAD+ + Succinic semialdehyde <=> 2 H+ + NADH + Succinate in the cytoplasm. succinate-semialdehyde dehydrogenase (NAD), reversible (EC 1.2.1.16, 1.2.1.24), encoded by Mycobacterium_abscessus_subsp_bolletii_BD__.RAST.CDS.4448 or Mycobacterium_abscessus_subsp_bolletii_BD__.RAST.CDS.3547.
- crotonoyl-CoA(4-) + H+ + NADH <=> Butanoyl-CoA + NAD+ in the cytoplasm. acyl-CoA dehydrogenase (butanoyl-CoA) (EC 1.3.8.1), encoded by Mycobacterium_abscessus_subsp_bolletii_BD__.RAST.CDS.4278 or Mycobacterium_abscessus_subsp_bolletii_BD__.RAST.CDS.4462 or Mycobacterium_abscessus_subsp_bolletii_BD__.RAST.CDS.4516 or Mycobacterium_abscessus_subsp_bolletii_BD__.RAST.CDS.1055 or Mycobacterium_abscessus_subsp_bolletii_BD__.RAST.CDS.543 or Mycobacterium_abscessus_subsp_bolletii_BD__.RAST.CDS.2275 or Mycobacterium_abscessus_subsp_bolletii_BD__.RAST.CDS.3562 or Mycobacterium_abscessus_subsp_bolletii_BD__.RAST.CDS.2339 or Mycobacterium_abscessus_subsp_bolletii_BD__.RAST.CDS.3667 or Mycobacterium_abscessus_subsp_bolletii_BD__.RAST.CDS.65 or Mycobacterium_abscessus_subsp_bolletii_BD__.RAST.CDS.3027 or Mycobacterium_abscessus_subsp_bolletii_BD__.RAST.CDS.529 or Mycobacterium_abscessus_subsp_bolletii_BD__.RAST.CDS.544 or Mycobacterium_abscessus_subsp_bolletii_BD__.RAST.CDS.1052 or Mycobacterium_abscessus_subsp_bolletii_BD__.RAST.CDS.3687 or Mycobacterium_abscessus_subsp_bolletii_BD__.RAST.CDS.2166 or Mycobacterium_abscessus_subsp_bolletii_BD__.RAST.CDS.1113 or Mycobacterium_abscessus_subsp_bolletii_BD__.RAST.CDS.542 or Mycobacterium_abscessus_subsp_bolletii_BD__.RAST.CDS.4991 or Mycobacterium_abscessus_subsp_bolletii_BD__.RAST.CDS.2942 or Mycobacterium_abscessus_subsp_bolletii_BD__.RAST.CDS.312 or Mycobacterium_abscessus_subsp_bolletii_BD__.RAST.CDS.1799.
- Butanoyl-CoA + FAD => crotonoyl-CoA(4-) + FADH2 in the cytoplasm. acyl-CoA dehydrogenase (butanoyl-CoA), encoded by Mycobacterium_abscessus_subsp_bolletii_BD__.RAST.CDS.1116 or Mycobacterium_abscessus_subsp_bolletii_BD__.RAST.CDS.1041 or Mycobacterium_abscessus_subsp_bolletii_BD__.RAST.CDS.4694.

Subsystem: Butanoate metabolism